Siroheme biosynthesis in Aquimarina intermedia

Class: Porphyrin-containing compound metabolism. Proteins placed by automatic annotation (unreviewed entries).

Sub-pathway: sirohydrochlorin from precorrin-2
Step 1 of 1: precorrin-2 dehydrogenase (EC 1.3.1.76). Genes: BD809_102108 (A0A5S5C9Q9)
  precorrin-2 + NAD(+) = sirohydrochlorin + NADH + 2 H(+) [RHEA:15613]
